Tyrosine metabolism in unclassified Lachnospiraceae (metagenomic species pangenome msp_0077)
Subsystem of Gut microbiome atlas model msp_0077, a genome-scale metabolic model of unclassified Lachnospiraceae (metagenomic species pangenome msp_0077). It holds 14 reactions.
The model file names no subsystems; reactions are grouped by the subsystem or pathway that their identifiers have in BiGG, VMH, KEGG or MetaCyc, so a group may be only a fragment of its pathway.

1. 3-Fumarylpyruvate acylhydrolase, EC 3.7.1.5
   H2O + 3-Fumarylpyruvate → Pyruvate + H+ + Fumarate  (cytosol)

2. rxn01203, EC 4.1.2.-
   2,4-Dihydroxyhept-2-enedioate → Pyruvate + 4-Oxobutanoate  (cytosol)

3. 4-Hydroxyphenylacetaldehyde:NAD+ oxidoreductase, EC 1.2.1.5, 1.2.1.29, 1.2.1.53
   H2O + NAD + 4-Hydroxyphenylacetaldehyde → NADH + 2 H+ + 4-Hydroxyphenylacetate  (cytosol)

4. 4-Hydroxyphenylacetate:CoA ligase (AMP-forming), EC 6.2.1.30, 6.2.1.-
   ATP + CoA + H+ + 4-Hydroxyphenylacetate → PPi + AMP + 4-Hydroxyphenylacetyl-CoA  (cytosol)

5. 4-Hydroxyphenylacetaldehyde:NADP+ oxidoreductase, EC 1.2.1.5
   H2O + NADP + 4-Hydroxyphenylacetaldehyde → NADPH + 2 H+ + 4-Hydroxyphenylacetate  (cytosol)

6. 3,4-Dihydroxyphenylacetaldehyde:NAD+ oxidoreductase, EC 1.2.1.5, 1.2.1.29
   H2O + NAD + Protocatechuatealdehyde → NADH + 2 H+ + Homoprotocatechuate  (cytosol)

7. 3,4-Dihydroxyphenylacetaldehyde:NADP+ oxidoreductase, EC 1.2.1.5
   H2O + NADP + Protocatechuatealdehyde → NADPH + 2 H+ + Homoprotocatechuate  (cytosol)

8. 3,4-Dihydroxyphenylethyleneglycol:NAD+ oxidoreductase, EC 1.1.1.1
   NADH + H+ + 3,4-Dihydroxymandelaldehyde → NAD + 3,4-Dihydroxyphenylethyleneglycol  (cytosol)

9. 3,4-Dihydroxymandelaldehyde:NAD+ oxidoreductase, EC 1.2.1.5
   H2O + NAD + 3,4-Dihydroxymandelaldehyde → NADH + 2 H+ + Dihydroxymandelic acid  (cytosol)

10. 3,4-Dihydroxymandelaldehyde:NADP+ oxidoreductase, EC 1.2.1.5
   H2O + NADP + 3,4-Dihydroxymandelaldehyde → NADPH + 2 H+ + Dihydroxymandelic acid  (cytosol)

11. 3-Methoxy-4-hydroxyphenylacetaldehyde:NAD+ oxidoreductase, EC 1.2.1.5
   H2O + NAD + 3-Methoxy-4-hydroxyphenylacetaldehyde → NADH + 2 H+ + Homovanillate  (cytosol)

12. 3-Methoxy-4-hydroxyphenylacetaldehyde:NADP+ oxidoreductase, EC 1.2.1.5
   H2O + NADP + 3-Methoxy-4-hydroxyphenylacetaldehyde → NADPH + 2 H+ + Homovanillate  (cytosol)

13. 3-Methoxy-4-hydroxyphenylglycolaldehyde:NAD+ oxidoreductase, EC 1.2.1.5
   H2O + NAD + 3-Methoxy-4-hydroxyphenylglycolaldehyde → NADH + 2 H+ + Vanillylmandelic acid  (cytosol)

14. 3-Methoxy-4-hydroxyphenylglycolaldehyde:NADP+ oxidoreductase, EC 1.2.1.5
   H2O + NADP + 3-Methoxy-4-hydroxyphenylglycolaldehyde → NADPH + 2 H+ + Vanillylmandelic acid  (cytosol)